Organism: Zea mays
Source: CornCyc table of 20230103 (computationally predicted pathway/genome database)

Reaction steps:
1. prenyl diphosphate + an adenosine37 in tRNA => N6-(3-methylbut-2-en-1-yl)-adenosine37 in tRNA + diphosphate (EC 2.5.1.75)
   enzyme: tRNA dimethylallyltransferase, encoded by Zm00001eb139980, Zm00001eb271810
2. N6-(3-methylbut-2-en-1-yl)-adenosine37 in tRNA + dioxygen + a reduced two electron carrier => cis-hydroxy-prenyl-tRNA + H2O + an oxidized electron carrier
   no enzyme is linked to this step in the database
3. cis-hydroxy-prenyl-tRNA => cis-zeatin riboside monophosphate
   no enzyme is linked to this step in the database
4. cis-zeatin riboside monophosphate + H2O => cis-zeatin riboside + phosphate
   no enzyme is linked to this step in the database
5. cis-zeatin riboside + H2O => D-ribofuranose + cis-zeatin
   no enzyme is linked to this step in the database

Genes (2): Zm00001eb139980, Zm00001eb271810

Pathway name: cis-zeatin biosynthesis

Identifier: PWY-2781
Synonyms: cis-cytokinins biosynthesis; tRNA-dependent cytokinin biosynthesis
Pathway class: Cytokinin Biosynthesis
Linked pathways: cis-zeatin -> cytokinin-O-glucosides biosynthesis; prenyl diphosphate -> mevalonate pathway I (eukaryotes and bacteria)
Evidence in the reference record: experimental
References: PMID 14726522, 11999372

Summary (from the reference record of this pathway):
General Information: cytokinins have profound physiological roles in plants, e.g. promotion of cell division, release of lateral buds from apical dominance, and delay of senescence. The biological activity of cytokinins have long been studied. However, the uncertainty persists as to how different classes of cytokinins play different roles in plant development. The main form of cytokinin in plant cytoplasmic prenylated-tRNAs is cis-zeatin. Although cis-zeatins can sometimes be found in plants in the tRNA-free form [PMID 12228609], and even be the predominant form of cytokinins in the species Cicer arietinum [PMID 9701607], the physiological relevance of cis-hydroxylated cytokinins remains unclear. Indeed, in plants, it has been shown that cis-cytokinins have only low activity. The most biologically-relevant cytokinins have a trans-hydroxylated N6 side-chain. With the uncovered existence of a zeatin cis-trans isomerase [PMID 12231873] came the postulate that cis-type cytokinins could contribute to the synthesis of trans-type cytokinins. This possibility is however thought to be improbable [PMID 14726522]. In Arabidopsis thaliana the trans-type cytokinins are synthesized in plastids from DMAPP precursors originating from the plastidic methylerythritol (MEP) pathway (see trans-zeatin biosynthesis), conversely the cis-type cytokinins are synthesized through prenylation of tRNA molecules in the cytosol using DMAPP precursors originating from the cytosolic mevalonate (MVA) pathway. Key Notes on the Enzymes: so far only one enzyme has been characterized for the tRNA-dependent cytokinin biosynthesis in Arabidopsis. The tRNA isopentenyltransferase activity of the enzyme encoded by IPT2 was demonstrated by heterologous expression of the gene in yeast [PMID 11999372]. To date no enzyme able to catalyze the stereo-specific hydroxylation of the isoprene side chain has been found and it is not known whether this hydroxylation step occurs after pentenylation of the tRNA adenine using DMAPP as a substrate or whether an hydroxylated analogue of DMAPP could give cis-zeatin-tRNA directly [PMID 11999372].
